Rubisco shunt in Erythranthe guttata

Organism: Erythranthe guttata. PlantSEED functional roles with their genes and reactions; genes were assigned by protein similarity to curated Arabidopsis enzymes.

Pyruvate kinase (EC 2.7.1.40)
  genes: Migut.E00918.1, Migut.E00917.1, Migut.F00257.1, Migut.F01062.1, Migut.L01742.1, Migut.J00493.1, Migut.F00920.1, Migut.N00225.1, Migut.B00475.1, Migut.G00405.1, Migut.N00533.1, Migut.L00228.1, Migut.L00614.1
  ATP + Pyruvate <=> ADP + Phosphoenolpyruvate + H+
Enolase (EC 4.2.1.11)
  genes: Migut.D02142.1, Migut.J00994.1, Migut.I00359.1
  2-Phospho-D-glycerate <=> H2O + Phosphoenolpyruvate
Protein CP12, regulation of Calvin cycle via association/dissociation of PRK/CP12/GAPDH complex
  genes: Migut.N02997.1, Migut.D00083.1
  NADP + Phosphate + Glyceraldehyde3-phosphate <=> NADPH + H+ + 1,3-Bisphospho-D-glycerate
  ATP + D-Ribulose5-phosphate <=> ADP + H+ + D-Ribulose 1,5-bisphosphate
2,3-bisphosphoglycerate-dependent phosphoglycerate mutase (EC 5.4.2.11)
  genes: Migut.H02379.1, Migut.O00462.1
  2-Phospho-D-glycerate <=> 3-Phosphoglycerate
2,3-bisphosphoglycerate-independent phosphoglycerate mutase (EC 5.4.2.12)
  genes: Migut.K00870.1, Migut.H01273.1
  2-Phospho-D-glycerate <=> 3-Phosphoglycerate
Ribulose bisphosphate carboxylase large chain (EC 4.1.1.39)
  genes: Migut.F01575.1, Migut.D01358.1, Migut.D01359.1
  O2 + D-Ribulose 1,5-bisphosphate => 2 H+ + 3-Phosphoglycerate + 2-Phosphoglycolate
  H2O + CO2 + D-Ribulose 1,5-bisphosphate <=> 2 H+ + 2 3-Phosphoglycerate
Ribulose bisphosphate carboxylase small chain (EC 4.1.1.39)
  genes: Migut.J01492.1, Migut.D01473.1, Migut.H00214.1, Migut.D01471.1, Migut.I00348.1
  O2 + D-Ribulose 1,5-bisphosphate => 2 H+ + 3-Phosphoglycerate + 2-Phosphoglycolate
  H2O + CO2 + D-Ribulose 1,5-bisphosphate <=> 2 H+ + 2 3-Phosphoglycerate
Transketolase (EC 2.2.1.1)
  genes: Migut.B01620.1, Migut.F01973.1
  Glyceraldehyde3-phosphate + beta-D-Fructose 6-phosphate <=> D-Xylulose5-phosphate + D-Erythrose4-phosphate
  Glyceraldehyde3-phosphate + Sedoheptulose7-phosphate <=> ribose-5-phosphate + D-Xylulose5-phosphate
Ribose 5-phosphate isomerase A (EC 5.3.1.6)
  genes: Migut.N03150.1, Migut.L00759.1, Migut.E00408.1
  ribose-5-phosphate <=> D-Ribulose5-phosphate
Phosphoribulokinase (EC 2.7.1.19)
  genes: Migut.E01330.1
  ATP + D-Ribulose5-phosphate <=> ADP + H+ + D-Ribulose 1,5-bisphosphate
Transaldolase (EC 2.2.1.2)
  genes: Migut.E01048.1, Migut.K01049.1
  Glyceraldehyde3-phosphate + Sedoheptulose7-phosphate <=> D-Erythrose4-phosphate + beta-D-Fructose 6-phosphate
Ribulose-phosphate 3-epimerase (EC 5.1.3.1)
  genes: Migut.K01454.1, Migut.I00206.1
  D-Ribulose5-phosphate <=> D-Xylulose5-phosphate

Class: Central Carbon

MetaCyc pathways covered: Rubisco shunt